Cell cycle organisation > cell cycle control > cyclin-dependent regulation > cyclin activities > cyclin (SDS)
Secale cereale, MapMan bin assignment (PLAZA 5.0)

Identifier: 13.1.1.1.11
Parent bin: Cell cycle organisation > cell cycle control > cyclin-dependent regulation > cyclin activities

Genes assigned to this bin (1):
- GWHGASIY038239
